L-methionine biosynthesis via de novo pathway in Dacryopinax primogenitus

Class: Amino-acid biosynthesis. Proteins placed by automatic annotation (unreviewed entries).

Sub-pathway: L-homoserine from L-aspartate
Step 2 of 3: aspartate-semialdehyde dehydrogenase (EC 1.2.1.11). Genes: DACRYDRAFT_44592 (M5GCA3)
  L-aspartate 4-semialdehyde + phosphate + NADP(+) = 4-phospho-L-aspartate + NADPH + H(+) [RHEA:24284]
Step 3 of 3: homoserine dehydrogenase (EC 1.1.1.3). Genes: DACRYDRAFT_79089 (M5FWJ1)
  L-homoserine + NADP(+) = L-aspartate 4-semialdehyde + NADPH + H(+) [RHEA:15761]

Not placed at a step:
Other members. Genes: DACRYDRAFT_19425 (M5G7D3)
